Fructose and mannose metabolism - Aquidulcibacter paucihalophilus
KEGG pathway apah00051
Organism: Aquidulcibacter paucihalophilus (Prokaryotes > Bacteria > Alphaproteobacteria > Aquidulcibacter)
Projected from a reference pathway through KEGG orthologs, so not all of it need apply to this organism.
Class: Metabolism > Carbohydrate metabolism

Reactions
  D-Mannose 6-phosphate <=> D-Mannose 1-phosphate (R01818, EC 5.4.2.8). Catalysed by phosphomannomutase / phosphoglucomutase: KB221_02710.
  D-Fructose => D-Fructose 6-phosphate. ATP + D-Fructose <=> ADP + D-Fructose 6-phosphate (R00760, EC 2.7.1.4). Catalysed by fructokinase: KB221_11490.
  D-Fructose 1,6-bisphosphate => D-Fructose 6-phosphate. D-Fructose 1,6-bisphosphate + H2O <=> D-Fructose 6-phosphate + Orthophosphate (R00762, EC 3.1.3.11). Catalysed by fructose-1,6-bisphosphatase II / sedoheptulose-1,7-bisphosphatase: glpX (KB221_10090).
  D-Fructose 1,6-bisphosphate <=> D-Glyceraldehyde 3-phosphate. D-Fructose 1,6-bisphosphate <=> Glycerone phosphate + D-Glyceraldehyde 3-phosphate (R01068, EC 4.1.2.13). Catalysed by fructose-bisphosphate aldolase, class II: fba (KB221_04665).
  D-Glyceraldehyde 3-phosphate <=> Glycerone phosphate (R01015, EC 5.3.1.1). Catalysed by triosephosphate isomerase (TIM): tpiA (KB221_06980).
  D-Fructose 1-phosphate <=> Glycerone phosphate + D-Glyceraldehyde (R02568, EC 4.1.2.13). Catalysed by fructose-bisphosphate aldolase, class II: fba.
  D-Mannose => D-Mannose 6-phosphate. Protein N(pi)-phospho-L-histidine + D-Mannose <=> Protein histidine + D-Mannose 6-phosphate (R02630, EC 2.7.1.191). Catalysed by mannose PTS system EIIA component: KB221_00045.
  Mannitol <=> D-Fructose. Mannitol + NAD+ <=> D-Fructose + NADH + H+ (R00868, EC 1.1.1.67). Catalysed by mannitol 2-dehydrogenase: KB221_11460.
